One subsystem of KBase model GCF_000017225.1, a genome-scale metabolic model of Methanococcus maripaludis C7: 3 reactions and 3 genes.
The model file names no subsystems; reactions are grouped by the subsystem or pathway that their identifiers have in BiGG, VMH, KEGG or MetaCyc, so a group may be only a fragment of its pathway.

- FADH2 + Ubiquinone-8 ⇌ FAD + H+ + Ubiquinol-8 in the cytosol. succinate dehyrdogenase, encoded by MMARC7_RS02635 and MMARC7_RS01620.
- NADH + H+ + Menaquinone 8 → NAD + Menaquinol 8 in the cytosol. NADH dehydrogenase (menaquinone-8 & 0 protons) (EC 1.6.5.3), encoded by MMARC7_RS02550.
- NADH + H+ + 2-Demethylmenaquinone 8 → NAD + 2-Demethylmenaquinol 8 in the cytosol. quinone reductase (EC 1.6.5.2, 1.6.5.3), encoded by MMARC7_RS02550.

Genes: MMARC7_RS02635, MMARC7_RS01620, MMARC7_RS02550

Subsystem: Oxidative Phosphorylation